One subsystem of pAo_NRRL_3488 (panAsp-GEM), a genome-scale metabolic model of Aspergillus oryzae: 31 reactions and 31 genes.

- glycerone phosphate -> methylglyoxal + phosphate in the cytoplasm. Methylglyoxal synthase (EC 4.2.3.3), no gene assigned.
- methylglyoxal + NADPH <-> (R)-lactaldehyde + NADP(+) in the cytoplasm. NADP-dependent methylglyoxal reductase (EC 1.1.1.283), encoded by cluster_5045.
- acetaldehyde + H2O + NADP(+) -> acetate + NADPH in the cytoplasm. NADP-dependent aldehyde dehydrogenase (EC 1.2.1.5), encoded by cluster_5843.
- acetate + ATP + coenzyme A -> acetyl-CoA + AMP + diphosphate in the cytoplasm. Acetyl-coenzyme A synthetase (EC 6.2.1.1), encoded by cluster_2906.
- acetyl-CoA + H2O -> acetate + coenzyme A in the cytoplasm. Acetyl-CoA hydrolase (EC 3.1.2.1), encoded by cluster_6824.
- (S)-malate + NADP(+) -> CO2 + NADPH + pyruvate in the cytoplasm. NADP-dependent malic enzyme (EC 1.1.1.40), encoded by cluster_2584.
- pyruvate -> acetaldehyde + CO2 in the cytoplasm. Pyruvate decarboxylase (EC 4.1.1.1), encoded by cluster_260 or cluster_6374 or cluster_6594 or cluster_6621.
- acetaldehyde + H2O + NAD(+) -> acetate + NADH in the cytoplasm. NAD-dependent aldehyde dehydrogenase (EC 1.2.1.3, 1.2.1.5), no gene assigned.
- ATP + HCO3 + pyruvate -> ADP + oxaloacetate + phosphate in the cytoplasm. Pyruvate carboxylase (EC 6.4.1.1), encoded by cluster_1488.
- NADH + pyruvate <-> (R)-lactate + NAD(+) in the cytoplasm. D-lactate dehydrogenase (EC 1.1.1.28), encoded by cluster_1124.
- S-(hydroxymethyl)glutathione + NAD(+) -> S-formylglutathione + NADH in the cytoplasm. S-(hydroxymethyl)glutathione dehydrogenase (EC 1.1.1.284), encoded by cluster_5655.
- S-formylglutathione + H2O <-> formate + glutathione in the cytoplasm. Esterase (EC 3.1.2.12), encoded by cluster_13664.
- formaldehyde + glutathione <-> S-(hydroxymethyl)glutathione in the cytoplasm. S-(hydroxymethyl)glutathione synthase (EC 4.4.1.22), no gene assigned.
- methylglyoxal + glutathione <-> (R)-S-lactoylglutathione in the cytoplasm. Lactoylglutathione lyase (EC 4.4.1.5), encoded by cluster_586 or cluster_731.
- H2O + (R)-S-lactoylglutathione -> (R)-lactate + glutathione in the cytoplasm. Hydroxyacylglutathione hydrolase (EC 3.1.2.6), encoded by cluster_11837.
- formate + NAD(+) -> CO2 + NADH in the cytoplasm. NAD-dependent formate dehydrogenase (EC 1.2.1.2), encoded by cluster_371 and cluster_371.
- H2O + (R)-lactaldehyde + NAD(+) -> (R)-lactate + NADH in the cytoplasm. Lactaldehyde dehydrogenase (EC 1.2.1.22), encoded by cluster_6670.
- methanol + NAD(+) <-> formaldehyde + NADH in the cytoplasm. NAD-dependent alcohol dehydrogenase (EC 1.1.1.1), encoded by cluster_2497 or cluster_3742 or cluster_5076 or cluster_9989.
- (S)-malate + NAD(+) -> CO2 + NADH + pyruvate in the cytoplasm. NADP-dependent malic enzyme (EC 1.1.1.38), encoded by cluster_2584.
- (S)-lactate + NAD(+) -> NADH + pyruvate in the cytoplasm. L-lactate dehydrogenase (EC 1.1.1.27), encoded by cluster_9304.
- H2O + NAD(+) + (R)-lactaldehyde -> (R)-lactate + NADH in the mitochondrion. Lactaldehyde dehydrogenase (EC 1.2.1.22), encoded by cluster_6670.
- 2 ferricytochrome c + (R)-lactate -> 2 ferrocytochrome c + pyruvate in the mitochondrion. D-Lactate dehydrogenase (cytochrome) (EC 1.1.2.4), encoded by cluster_2772 or cluster_6545 or cluster_865.
- ATP + HCO3 + pyruvate -> ADP + oxaloacetate + phosphate in the mitochondrion. Pyruvate carboxylase (EC 6.4.1.1), encoded by cluster_1985.
- acetate + ATP + coenzyme A -> diphosphate + acetyl-CoA + AMP in the peroxisome. Acetyl-coenzyme A synthetase (EC 6.2.1.1), encoded by cluster_2906.
- acetaldehyde + H2O + NAD(+) -> acetate + NADH in the mitochondrion. NAD-dependent aldehyde dehydrogenase (EC 1.2.1.3, 1.2.1.5), encoded by cluster_8702.
- acetate + ATP + coenzyme A -> acetyl-CoA + AMP + diphosphate in the mitochondrion. Acetyl-coenzyme A synthetase (EC 6.2.1.1), encoded by cluster_2906.
- acetyl-CoA + H2O -> acetate + coenzyme A in the mitochondrion. Acetyl-CoA hydrolase (EC 3.1.2.1), encoded by cluster_6824.
- acetyl phosphate + ADP <-> acetate + ATP in the mitochondrion. Acetate kinase (EC 2.7.2.1), encoded by cluster_9013.
- formate + NAD(+) -> CO2 + NADH in the mitochondrion. NAD-dependent formate dehydrogenase (EC 1.2.1.2), encoded by cluster_371 and cluster_371.
- (S)-malate + NADP(+) -> CO2 + NADPH + pyruvate in the mitochondrion. NADP-dependent malic enzyme (EC 1.1.1.40), encoded by cluster_5138.
- 2 ferricytochrome c + (S)-lactate -> 2 ferrocytochrome c + pyruvate in the mitochondrion. Lactic acid dehydrogenase (EC 1.1.2.3), encoded by cluster_7850.

Genes: cluster_260, cluster_6374, cluster_6594, cluster_6621, cluster_5655, cluster_5045, cluster_6670, cluster_586, cluster_731, cluster_11837, cluster_2906, cluster_8702, cluster_5843, cluster_6824, cluster_13664, cluster_371, cluster_2497, cluster_3742, cluster_5076, cluster_9989, cluster_1488, cluster_1985, cluster_5138, cluster_2584, cluster_9013, cluster_1124, cluster_9304, cluster_7850, cluster_2772, cluster_6545, cluster_865

Subsystem: Pyruvate metabolism